MapMan bin: Vesicle trafficking > exocytic trafficking > exocytosis regulation > Exocyst-associated SCD complex > component SCD2
Species: Brachypodium distachyon
Database: MapMan bin assignment (PLAZA 5.0)
Identifier: 22.5.2.1.2
Parent bin: Vesicle trafficking > exocytic trafficking > exocytosis regulation > Exocyst-associated SCD complex

Genes assigned to this bin (3):
- LOC100835935 (coiled-coil domain-containing protein SCD2)
- LOC100834428 (coiled-coil domain-containing protein SCD2)
- LOC100834782 (coiled-coil domain-containing protein SCD2)
